# Protein homeostasis > protein quality control > ER Quality Control (ERQC) machinery

Organism: Cucumis sativus L.
Source: MapMan bin assignment (PLAZA 5.0)

Protein homeostasis > protein quality control > ER Quality Control (ERQC) machinery > calnexin/calreticulin chaperone system (7):
- CsaV3_1G001780
- CsaV3_1G009950
- CsaV3_2G006990
- CsaV3_3G012670
- CsaV3_3G019150
- CsaV3_4G002420
- CsaV3_6G051700

Protein homeostasis > protein quality control > ER Quality Control (ERQC) machinery > BiP chaperone system (9):
- CsaV3_1G011040
- CsaV3_3G022450
- CsaV3_3G033560
- CsaV3_4G032260
- CsaV3_4G036690
- CsaV3_6G007640
- CsaV3_6G039440
- CsaV3_7G029830
- CsaV3_7G033150

Identifier: 19.1.1
Parent bin: Protein homeostasis > protein quality control
Child terms with annotated genes: Protein homeostasis > protein quality control > ER Quality Control (ERQC) machinery > calnexin/calreticulin chaperone system (7); Protein homeostasis > protein quality control > ER Quality Control (ERQC) machinery > BiP chaperone system (9)
